# Adherens junction - Felis catus (domestic cat)
KEGG pathway fca04520
Organism: Felis catus (domestic cat) (Eukaryotes > Animals > Mammals > Carnivora)
The steps and any description are KEGG's general ones. This genome's genes are matched to them by orthology.
Class: Cellular Processes > Cellular community - eukaryotes

Cell-cell adherens junctions (AJs), the most common type of intercellular adhesions, are important for maintaining tissue architecture and cell polarity and can limit cell movement and proliferation. At AJs, E-cadherin serves as an essential cell adhesion molecules (CAMs). The cytoplasmic tail binds beta-catenin, which in turn binds alpha-catenin. Alpha-catenin is associated with F-actin bundles directly and indirectly. The integrity of the cadherin-catenin complex is negatively regulated by phosphorylation of beta-catenin by receptor tyrosine kinases (RTKs) and cytoplasmic tyrosine kinases (Fer, Fyn, Yes, and Src), which leads to dissociation of the cadherin-catenin complex. Integrity of this complex is positively regulated by beta -catenin phosphorylation by casein kinase II, and dephosphorylation by protein tyrosine phosphatases. Changes in the phosphorylation state of beta-catenin affect cell-cell adhesion, cell migration and the level of signaling beta-catenin. Wnt signaling acts as a positive regulator of beta-catenin by inhibiting beta-catenin degradation, which stabilizes beta-catenin, and causes its accumulation. Cadherin may acts as a negative regulator of signaling beta-catenin as it binds beta-catenin at the cell surface and thereby sequesters it from the nucleus. Nectins also function as CAMs at AJs, but are more highly concentrated at AJs than E-cadherin. Nectins transduce signals through Cdc42 and Rac, which reorganize the actin cytoskeleton, regulate the formation of AJs, and strengthen cell-cell adhesion.

Interactions and regulation (reference wiring, genes placed by orthology):
NECTIN1 group (NECTIN1, NECTIN2, NECTIN3, NECTIN4) binds NECTIN1 group.
NECTIN1 group activates PARD3.
NECTIN1 group acts indirectly on SRC.
SRC activates FARP2 by phosphorylation.
SRC acts indirectly on RAC1/RAC2/RAC3.
FARP2 activates CDC42.
CDC42 activates WASL, WAS and IQGAP1.
CDC42 acts indirectly on RAC1/RAC2/RAC3.
WASL activates ACTG1/ACTB.
ACTG1/ACTB binds ACTN4/ACTN1, VCL, TJP1 and CTNNA1/CTNNA2/CTNNA3.
ACTN4/ACTN1 binds LMO7 and SSX2IP.
LMO7 binds AFDN.
AFDN binds NECTIN1 group.
AFDN activates ACTG1/ACTB.
SSX2IP binds AFDN.
CTNNA1/CTNNA2/CTNNA3 binds ACTN4/ACTN1, VCL and CTNNB1.
VCL binds SORBS1.
SORBS1 binds AFDN.
WAS activates ACTG1/ACTB.
IQGAP1 activates ACTG1/ACTB.
RAC1/RAC2/RAC3 activates IQGAP1 and the complex of WASF2/WASF1/WASF3 + BAIAP2.
The complex of WASF2/WASF1/WASF3 + BAIAP2 activates ACTG1/ACTB.
CTNND1 activates RAC1 group (RAC1, CDC42, RAC2, RAC3).
RAC1 group inhibits IQGAP1.
ACP1 activates CTNNB1 by dephosphorylation.
PTPRM activates CTNNB1 and CTNND1 by dephosphorylation.
CDH1 binds CDH1 and CTNNB1.
CSNK2A1/CSNK2A2/CSNK2B activates CTNNB1 by phosphorylation.
RHOA activates ACTG1/ACTB.
PTPRB activates CTNNB1 by dephosphorylation.
PTPRF activates CTNNB1 by dephosphorylation.
PTPN1 activates CTNNB1 by dephosphorylation.
PTPN6 activates CTNND1 by dephosphorylation.
PTPRJ activates CTNND1 by dephosphorylation.
CTNND1 inhibits RHOA.
TCF7 group (TCF7, TCF7L1, TCF7L2, LEF1) binds CTNNB1.
IGF1R inhibits CTNNB1 by phosphorylation.
CTNNB1 activates CTNNB1.
CDH1 dissociates from CDH1 and CTNNB1.
IQGAP1 inhibits CTNNB1.
SRC inhibits CTNNB1 by phosphorylation.
YES1 inhibits CTNND1 by phosphorylation.
YES1 activates FYN and FER by phosphorylation.
FER inhibits CTNNB1 and CTNND1 by phosphorylation.
FYN inhibits CTNNB1 and CTNND1 by phosphorylation.
CTNNA1/CTNNA2/CTNNA3 dissociates from CTNNB1 and ACTG1/ACTB.
CTNNA1/CTNNA2/CTNNA3 binds TJP1 and AFDN.
ACTG1/ACTB binds AFDN.
CDH5 binds CDH5.
CDH5 binds CTNNB1.
CTNNB1 binds CCM2.
CCM2 binds PDCD10 and SMURF2/SMURF1.
SMURF2/SMURF1 inhibits RHOA by ubiquitination.
RHOA activates ROCK1/ROCK2.
ROCK1/ROCK2 activates MYL2 group (MYL2, MYL5, MYL7, MYL9, MYL10, MYL11, 101085247 [MYL12], 101085837 [MYL12]) by phosphorylation.
MET inhibits CTNND1 and CTNNB1 by phosphorylation.
EGFR/ERBB2 inhibits CTNND1 and CTNNB1 by phosphorylation.
EGFR/ERBB2 acts indirectly on MAPK1/MAPK3.
MAPK1/MAPK3 acts indirectly on SNAI2.
FGFR1 acts indirectly on SNAI1.
TGFBR2/TGFBR1 acts indirectly on SNAI1 and the complex of SMAD4 + SMAD3.
HEG1 binds KRIT1.
KRIT1 binds CCM2 and RAP1A/RAP1B.
RAP1A/RAP1B binds the complex of RASIP1 + RADIL.
ARHGAP29 binds RASIP1.
ARHGAP29 inhibits RHOA.
RASIP1 binds the complex of RASIP1 + RADIL.
MAP3K7 activates NLK by phosphorylation.

Genes:
NECTIN1 (101098252): nectin-1 isoform X2 [K06081]
NECTIN2 (101087027): nectin-2 isoform X1 [K06531]
NECTIN3 (101094872): nectin-3 isoform X1 [K06592]
NECTIN4 (101092485): nectin-4 isoform X1 [K06593]
PARD3 (101100223): partitioning defective 3 homolog isoform X1 [K04237]
SRC (101100378): proto-oncogene tyrosine-protein kinase Src isoform X3 [K05704; EC 2.7.10.2]
FARP2 (101096829): FERM, ARHGEF and pleckstrin domain-containing protein 2 isoform X1 [K06082]
CDC42 (101094772): cell division control protein 42 homolog isoform X1 [K04393]
RAC1 (101101277): ras-related C3 botulinum toxin substrate 1 isoform X1 [K04392]
RAC2 (101096744): ras-related C3 botulinum toxin substrate 2 isoform X1 [K07860]
RAC3 (101080496): ras-related C3 botulinum toxin substrate 3 isoform X1 [K07861]
WASL (101095243): neural Wiskott-Aldrich syndrome protein [K23612]
WAS (101095721): wiskott-Aldrich syndrome protein isoform X1 [K05747]
IQGAP1 (101087841): ras GTPase-activating-like protein IQGAP1 [K16848]
BAIAP2 (101087366): brain-specific angiogenesis inhibitor 1-associated protein 2 isoform X1 [K05627]
WASF1 (101083083): wiskott-Aldrich syndrome protein family member 1 isoform X2 [K05753]
WASF2 (101082837): wiskott-Aldrich syndrome protein family member 2 [K05748]
WASF3 (101086527): wiskott-Aldrich syndrome protein family member 3 isoform X1 [K06083]
AFDN (101081386): afadin isoform X1 [K05702]
LMO7 (101083391): LIM domain only protein 7 isoform X17 [K06084]
SSX2IP (101097747): afadin- and alpha-actinin-binding protein isoform X1 [K06085]
SORBS1 (101090050): sorbin and SH3 domain-containing protein 1 isoform X16 [K06086]
ACTN4 (101093978): alpha-actinin-4 isoform X1 [K05699]
ACTN1 (101097986): alpha-actinin-1 isoform X6 [K05699]
VCL (101089215): vinculin isoform X2 [K05700]
TJP1 (101082238): tight junction protein ZO-1 isoform X6 [K05701]
CDH1 (101095391): cadherin-1 [K05689]
CTNND1 (101091972): LOW QUALITY PROTEIN: catenin delta-1 [K05690]
CTNNB1 (101097342): catenin beta-1 isoform X1 [K02105]
CTNNA1 (101089324): catenin alpha-1 [K05691]
CTNNA2 (101088568): catenin alpha-2 isoform X1 [K05691]
CTNNA3 (101086346): catenin alpha-3 [K05691]
ACTG1 (100144392): actin, cytoplasmic 2 [K05692]
ACTB (101098507): actin, cytoplasmic 1 [K05692]
RHOA (101084011): transforming protein RhoA [K04513]
ACP1 (101092352): low molecular weight phosphotyrosine protein phosphatase isoform X1 [K14394; EC 3.1.3.2, 3.1.3.48]
PTPRM (101080832): receptor-type tyrosine-protein phosphatase mu isoform X8 [K05693; EC 3.1.3.48]
PTPRB (101100899): receptor-type tyrosine-protein phosphatase beta isoform X1 [K05694; EC 3.1.3.48]
PTPRF (101081238): receptor-type tyrosine-protein phosphatase F isoform X1 [K05695; EC 3.1.3.48]
PTPN1 (101099626): tyrosine-protein phosphatase non-receptor type 1 isoform X1 [K05696; EC 3.1.3.48]
PTPN6 (101087073): tyrosine-protein phosphatase non-receptor type 6 isoform X2 [K05697; EC 3.1.3.48]
PTPRJ (101086598): receptor-type tyrosine-protein phosphatase eta [K05698; EC 3.1.3.48]
CSNK2A1 (101084186): casein kinase II subunit alpha [K03097; EC 2.7.11.1]
CSNK2A2 (101093065): casein kinase II subunit alpha' isoform X1 [K03097; EC 2.7.11.1]
CSNK2B (101087664): casein kinase II subunit beta [K03115]
TCF7 (101098768): transcription factor 7 isoform X1 [K02620]
TCF7L1 (101089850): transcription factor 7-like 1 isoform X1 [K04490]
TCF7L2 (101095618): transcription factor 7-like 2 isoform X1 [K04491]
LEF1 (101088077): lymphoid enhancer-binding factor 1 isoform X2 [K04492]
IGF1R (100500937): insulin-like growth factor 1 receptor isoform X1 [K05087; EC 2.7.10.1]
INSR (100127108): insulin receptor isoform X1 [K04527; EC 2.7.10.1]
MET (493669): hepatocyte growth factor receptor precursor [K05099; EC 2.7.10.1]
EGFR (100510799): epidermal growth factor receptor isoform X1 [K04361; EC 2.7.10.1]
ERBB2 (751824): receptor tyrosine-protein kinase erbB-2 precursor [K05083; EC 2.7.10.1]
FGFR1 (101086055): fibroblast growth factor receptor 1 isoform X3 [K04362; EC 2.7.10.1]
FER (101094235): tyrosine-protein kinase Fer isoform X1 [K08889; EC 2.7.10.2]
FYN (101085720): tyrosine-protein kinase Fyn isoform X1 [K05703; EC 2.7.10.2]
YES1 (101090724): tyrosine-protein kinase Yes [K05705; EC 2.7.10.2]
MAPK1 (101087614): mitogen-activated protein kinase 1 [K04371; EC 2.7.11.24]
MAPK3 (101087958): mitogen-activated protein kinase 3 [K04371; EC 2.7.11.24]
SNAI2 (101090987): zinc finger protein SNAI2 isoform X1 [K05706]
SNAI1 (101100799): zinc finger protein SNAI1 [K05707]
TGFBR1 (101094057): TGF-beta receptor type-1 isoform X1 [K04674; EC 2.7.11.30]
TGFBR2 (101091725): TGF-beta receptor type-2 [K04388; EC 2.7.11.30]
SMAD3 (101101387): mothers against decapentaplegic homolog 3 [K23605]
SMAD4 (101093650): mothers against decapentaplegic homolog 4 isoform X1 [K04501]
EP300 (101088344): histone acetyltransferase p300 [K04498; EC 2.3.1.48]
CREBBP (101094471): CREB-binding protein isoform X1 [K04498; EC 2.3.1.48]
MAP3K7 (101095899): mitogen-activated protein kinase kinase kinase 7 isoform X1 [K04427; EC 2.7.11.25]
NLK (101080751): serine/threonine-protein kinase NLK [K04468; EC 2.7.11.24]
CDH5 (101084501): cadherin-5 isoform X2 [K06533]
HEG1 (101080319): protein HEG homolog 1 isoform X1 [K24472]
KRIT1 (101083757): krev interaction trapped protein 1 isoform X1 [K17705]
CCM2 (101100375): cerebral cavernous malformations 2 protein isoform X2 [K26416]
PDCD10 (101090640): programmed cell death protein 10 [K18269]
SMURF2 (101085162): E3 ubiquitin-protein ligase SMURF2 isoform X1 [K04678; EC 2.3.2.26]
SMURF1 (101095216): E3 ubiquitin-protein ligase SMURF1 isoform X1 [K04678; EC 2.3.2.26]
RAP1A (101094942): ras-related protein Rap-1A isoform X1 [K04353]
RAP1B (101095993): LOW QUALITY PROTEIN: ras-related protein Rap-1b [K07836]
RASIP1 (101086214): ras-interacting protein 1 [K26417]
RADIL (101094810): LOW QUALITY PROTEIN: ras-associating and dilute domain-containing protein [K26418]
ARHGAP29 (101099818): rho GTPase-activating protein 29 isoform X2 [K20644]
ROCK1 (101092552): rho-associated protein kinase 1 isoform X1 [K04514; EC 2.7.11.39]
ROCK2 (101094501): rho-associated protein kinase 2 isoform X1 [K17388; EC 2.7.11.39]
MYL2 (101101169): myosin regulatory light chain 2, ventricular/cardiac muscle isoform [K10351]
MYL5 (493974): myosin light chain 5 [K12753]
MYL7 (101095326): myosin regulatory light chain 2, atrial isoform isoform X2 [K12754]
MYL9 (101097882): myosin regulatory light polypeptide 9 isoform X1 [K12755]
MYL10 (101082365): myosin regulatory light chain 10 isoform X1 [K12756]
101085247: myosin regulatory light chain 12B [K12757]
101085837: myosin regulatory light polypeptide 9 isoform X2 [K12757]
MYL11 (101094812): myosin regulatory light chain 2, skeletal muscle isoform [K12758]

Related pathways:
MAPK signaling pathway; Cytokine-cytokine receptor interaction; Wnt signaling pathway; TGF-beta signaling pathway; Tight junction; Regulation of actin cytoskeleton

References:
Nelson WJ and Nusse R. Convergence of Wnt, beta-catenin, and cadherin pathways. Science 303:1483-7 (2004) doi:10.1126/science.1094291
Potter E et al. The cadherin-catenin system: implications for growth and differentiation of endocrine tissues. Endocr Rev 20:207-39 (1999) doi:10.1210/edrv.20.2.0362
Beavon IR. The E-cadherin-catenin complex in tumour metastasis: structure, function and regulation. Eur J Cancer 36:1607-20 (2000) doi:10.1016/S0959-8049(00)00158-1
Reynolds AB and Roczniak-Ferguson A. Emerging roles for p120-catenin in cell adhesion and cancer. Oncogene 23:7947-56 (2004) doi:10.1038/sj.onc.1208161
Angst BD et al. The cadherin superfamily: diversity in form and function. J Cell Sci 114:629-41 (2001)
Lilien J et al. Turn-off, drop-out: functional state switching of cadherins. Dev Dyn 224:18-29 (2002) doi:10.1002/dvdy.10087
Piedra J et al. p120 Catenin-associated Fer and Fyn tyrosine kinases regulate beta-catenin Tyr-142 phosphorylation and beta-catenin-alpha-catenin Interaction. Mol Cell Biol 23:2287-97 (2003) doi:10.1128/MCB.23.7.2287-2297.2003
Conacci-Sorrell M et al. Autoregulation of E-cadherin expression by cadherin-cadherin interactions: the roles of beta-catenin signaling, Slug, and MAPK. J Cell Biol 163:847-57 (2003) doi:10.1083/jcb.200308162
Ciruna B and Rossant J. FGF signaling regulates mesoderm cell fate specification and morphogenetic movement at the primitive streak. Dev Cell 1:37-49 (2001) doi:10.1016/S1534-5807(01)00017-X
Peinado H et al. Transforming growth factor beta-1 induces snail transcription factor in epithelial cell lines: mechanisms for epithelial mesenchymal transitions. J Biol Chem 278:21113-23 (2003) doi:10.1074/jbc.M211304200
Labbe E et al. Association of Smads with lymphoid enhancer binding factor 1/T cell-specific factor mediates cooperative signaling by the transforming growth factor-beta and wnt pathways. Proc Natl Acad Sci U S A 97:8358-63 (2000) doi:10.1073/pnas.150152697
Nakanishi H and Takai Y. Roles of nectins in cell adhesion, migration and polarization. Biol Chem 385:885-92 (2004) doi:10.1515/BC.2004.116
Irie K et al. Roles and modes of action of nectins in cell-cell adhesion. Semin Cell Dev Biol 15:643-56 (2004) doi:10.1016/j.semcdb.2004.09.002
